NDUFB7: predicted functional interactions
Reactome functional interaction network. Organism: Homo sapiens.

- NDUFB7 has a predicted functional interaction (classifier score) with ATP5PB (0.94), COX4I1 (0.88), COX6B1 (0.92), COX7A1 (0.90), COX7B (0.93), CYC1 (0.98), MT-ND4L (0.91), NDUFA4 (0.94), NDUFC2-KCTD14 (0.89), UQCR10 (0.98), UQCRB (0.95), UQCRC1 (0.96), UQCRC2 (0.95), UQCRFS1 (0.95), UQCRH (0.94).